Target: Pstpip1
Organism: Rattus norvegicus (translated from human by orthology)
Identifier: B0BNK4

Regulation collected from pathway and interaction resources:
- Ptpn18 acts on Pstpip1 [DEPOD, HINT, HPRD, IntAct, Lit-BM-17; PMID 9265651, 35152348, 9422760, 11971877]
- Abl1 activates Pstpip1 [HPRD, HPRD-phos, Lit-BM-17, PhosphoPoint, PhosphoSite, SIGNOR, SPIKE, iPTMnet, phosphoELM; PMID 11163214, 20841568]
- Myc (Myc proto-oncogene protein) inhibits Pstpip1 [SPIKE; PMID 17093053]
- Foxp3 regulates transcription of Pstpip1 [HTRIdb; PMID 20554955]
- Binding partners, no direction known: A0A8I5XZW6 [HuRI, IntAct; PMID 25416956, 32296183]; A0A8I6A5D0 [HuRI, IntAct; PMID 25416956, 32296183]; A0A8I6A7N6 [HuRI, IntAct; PMID 25416956, 32296183]; A0A8I6B451 [HuRI, IntAct; PMID 25416956, 32296183]; A0A8I6GGB1 [HuRI, IntAct; PMID 25416956, 32296183]; A0A8I6GLQ3 [HINT, HuRI, IntAct; PMID 25910212, 25416956, 32296183]; A6IM03 [HuRI, IntAct; PMID 25416956, 32296183]; A6J376 [HuRI, IntAct; PMID 25416956, 32296183]; A6KA13 [HuRI, IntAct; PMID 25416956, 32296183]; Cd2 [DOMINO, HINT, HPRD, IntAct, Lit-BM-17, NetPath, SPIKE, Wang; PMID 9857189, 11971877, 12530983, 16189514]; Cd2ap [HPRD, NetPath, SPIKE, Wang; PMID 12530983]; Fam90a1l1 [HuRI, IntAct; PMID 25416956, 32296183]; Faslg [HINT, HPRD, IntAct, Lit-BM-17, SPIKE; PMID 16204241, 16318909, 19807924]; Pstpip1 [HINT, IntAct, Lit-BM-17, NetPath; PMID 17964261, 35152348, 12530983, 14707117]; Was [HINT, HPRD, NetPath, SPIKE, Wang; PMID 11313252, 14707117, 9488710, 16189514]